Calvin cycle in Cylindrospermum stagnale PCC 7417

Class: Carbohydrate biosynthesis. Proteins placed by automatic annotation (unreviewed entries).

Member: fructose-bisphosphatase (EC 3.1.3.11); sedoheptulose-bisphosphatase (EC 3.1.3.37). Genes: Cylst_4959 (K9X2Y9)
  beta-D-fructose 1,6-bisphosphate + H2O = beta-D-fructose 6-phosphate + phosphate [RHEA:11064]
  D-sedoheptulose 1,7-bisphosphate + H2O = D-sedoheptulose 7-phosphate + phosphate [RHEA:17461]
